Lipid metabolism > glycerolipid biosynthesis > phosphatidylethanolamine > mitochondrial phosphatidylserine decarboxylation pathway > phosphatidylserine-transfer-dependent route > UPS2-Mdm35 phospholipid transfer complex
Triticum turgidum, MapMan bin assignment (PLAZA 5.0)

Identifier: 5.2.4.3.1.1
Parent bin: Lipid metabolism > glycerolipid biosynthesis > phosphatidylethanolamine > mitochondrial phosphatidylserine decarboxylation pathway > phosphatidylserine-transfer-dependent route
Child terms with annotated genes: Lipid metabolism > glycerolipid biosynthesis > phosphatidylethanolamine > mitochondrial phosphatidylserine decarboxylation pathway > phosphatidylserine-transfer-dependent route > UPS2-Mdm35 phospholipid transfer complex > component UPS2 (3); Lipid metabolism > glycerolipid biosynthesis > phosphatidylethanolamine > mitochondrial phosphatidylserine decarboxylation pathway > phosphatidylserine-transfer-dependent route > UPS2-Mdm35 phospholipid transfer complex > component Mdm35 (1)

Lipid metabolism > glycerolipid biosynthesis > phosphatidylethanolamine > mitochondrial phosphatidylserine decarboxylation pathway > phosphatidylserine-transfer-dependent route > UPS2-Mdm35 phospholipid transfer complex > component UPS2 (3):
TRITD5Bv1G151220, TRITD6Av1G177120, TRITD6Bv1G165560

Lipid metabolism > glycerolipid biosynthesis > phosphatidylethanolamine > mitochondrial phosphatidylserine decarboxylation pathway > phosphatidylserine-transfer-dependent route > UPS2-Mdm35 phospholipid transfer complex > component Mdm35 (1):
TRITD5Bv1G115620
